Glycerol degradation via glycerol kinase pathway in Diplocarpon coronariae

Class: Polyol metabolism. Proteins placed by automatic annotation (unreviewed entries).

Other members. Genes: B2J93_2001 (A0A218ZGW5)
